One subsystem of Gut microbiome atlas model msp_0919, a genome-scale metabolic model of unclassified Sutterella (metagenomic species pangenome msp_0919): 10 reactions.
The model file names no subsystems; reactions are grouped by the subsystem or pathway that their identifiers have in BiGG, VMH, KEGG or MetaCyc, so a group may be only a fragment of its pathway.

reaction | equation | compartment | EC | gene rule | PMID
L-Arogenate hydro-lyase (decarboxylating) | H+ + Pretyrosine -> H2O + CO2 + L-Phenylalanine | cytosol | 4.2.1.51, 4.2.1.91 | - | -
L-Aspartate:2-oxoglutarate aminotransferase | Oxaloacetate + Pretyrosine <-> L-Aspartate + Prephenate | cytosol | 2.6.1.57, 2.6.1.78 | - | -
Prephenate hydro-lyase (decarboxylating) | H+ + Prephenate -> H2O + CO2 + Phenylpyruvate | cytosol | 4.2.1.51, 4.2.1.91 | - | -
Phosphoenolpyruvate:D-erythrose-4-phosphate | H2O + Phosphoenolpyruvate + D-Erythrose4-phosphate -> Phosphate + H+ + DAHP | cytosol | 2.5.1.54, 4.1.2.15 | - | -
2-Dehydro-3-deoxy-D-arabino-heptonate 7-phosphate phosphate-lyase | DAHP -> Phosphate + H+ + 5-Dehydroquinate | cytosol | 4.2.3.4, 4.6.1.3 | - | -
3-Dehydroquinate hydro-lyase | 5-Dehydroquinate -> H2O + 3-Dehydroshikimate | cytosol | 4.2.1.10 | - | -
Shikimate:NADP+ 5-oxidoreductase | NADP + Shikimate <-> NADPH + H+ + 3-Dehydroshikimate | cytosol | 1.1.1.25, 1.1.1.282 | - | -
ATP:shikimate 3-phosphotransferase | ATP + Shikimate -> ADP + 3-phosphoshikimate | cytosol | 2.7.1.71 | - | -
Phosphoenolpyruvate:3-phosphoshikimate | Phosphoenolpyruvate + 3-phosphoshikimate <-> Phosphate + H+ + 5-O--1-Carboxyvinyl-3-phosphoshikimate | cytosol | 2.5.1.19 | - | -
5-O-(1-Carboxyvinyl)-3-phosphoshikimate phosphate-lyase | 5-O--1-Carboxyvinyl-3-phosphoshikimate -> Phosphate + H+ + Chorismate | cytosol | 4.2.3.5 | - | -

Subsystem: Phenylalanine, tyrosine and tryptophan biosynthesis